A KEGG organism pathway
Organism: Mycobacteroides salmoniphilum (Prokaryotes > Bacteria > Actinomycetota > Mycobacteroides)
Derived from the reference map by orthology, which does not show that the pathway is active here.

Genes:
  mfd (DSM43276_01013): Transcription-repair-coupling factor [K03723; EC 5.6.2.4]
  uvrA (DSM43276_02034): UvrABC system protein [K03701]
  uvrB (DSM43276_02028): UvrABC system protein [K03702]
  uvrC (DSM43276_02482): UvrABC system protein [K03703]

This pathway is Nucleotide excision repair - Mycobacteroides salmoniphilum.
KEGG pathway msal03420
Class: Genetic Information Processing > Replication and repair
